Asparagine degradation I

Organism: Musa acuminata
Source: Plant Reactome R-MAC-1119393; GO: obsolete L-asparagine catabolic process via L-aspartate (GO:0033345)

Inferred computationally, by protein orthology, from the curated rice pathway; names of forms and residue numbers follow that pathway's proteins.

Part of: Amino acid catabolism

Steps in order:

Step 1. Asparaginase
Equation: H2O + L-Asn → L-Asp + NH3
Location: cytosol
Enzyme or catalyst: asparaginase, asparaginase activity (EC 3.5.1.1)
Where:
  L-Asn = L-asparagine zwitterion
  L-Asp = L-aspartate(1-)
  asparaginase = any of Ma01_g10790, Ma11_g04440, Ma06_g32430, Homologues of asparaginase (LOC_Os04g55710)
  Homologues of asparaginase (LOC_Os04g55710) = any of Ma08_g19880, Ma06_g31330, Ma09_g25750
Leads to: step 2
Leads on, in another pathway, to: Aspartate aminotransferase (in Aspartate biosynthesis I); Conversion of L-Glu to L-Asp (in Asparagine biosynthesis)

Step 2. Aspartate aminotransferase
Equation: L-Asp + 2OG → L-Glu + OA
Location: cytosol
Where:
  2OG = 2-oxoglutarate(2-)
  L-Glu = L-glutamate(1-)
  OA = oxaloacetate(2-)

Participating genes (6): Ma01_g10790, Ma06_g31330, Ma06_g32430, Ma08_g19880, Ma09_g25750, Ma11_g04440